Pathway: Protein processing in endoplasmic reticulum - Oncorhynchus tshawytscha (Chinook salmon)
KEGG pathway otw04141
Organism: Oncorhynchus tshawytscha (Chinook salmon) (Eukaryotes > Animals > Fishes > other Teleostei)
Derived from the reference map by orthology, which does not show that the pathway is active here.
Class: Genetic Information Processing > Folding, sorting and degradation

[Interactions and regulation (reference wiring, genes placed by orthology)]
- sec31a/sec31b/112255078 [SEC13] binds sec23a group (sec23a, sec23b, sec24c, sec24b, sec24d, 112230242 [SEC23], 112256849 [SEC23], 112214698 [SEC24], 112221007 [SEC24], 112223227 [SEC24], 112246563 [SEC24], 112258086 [SEC24], si:dkey-13n15.2) and sar1aa group (sar1aa, sar1ab, 112246564 [SAR1], 112255980 [SAR1], 112258087 [SAR1]).
- 112223173 [PREB]/112234033 [PREB] activates sar1aa group.
- ero1a activates txndc5 group (txndc5, 112245514 [PDIA1], 112245580 [PDIA1], 112215483 [PDIA4], 112227663 [PDIA4], 112217398 [PDIA6], 112249927 [PDIA6], 112215294 [TXNDC5]).
- bcap31 binds the complex of ssr1 group (ssr1, 112215792 [SSR1], 112233592 [SSR1], 112254757 [SSR1], 112229691 [SSR2], 112264674 [SSR2], 112239213 [SSR3], 112240465 [SSR3], 112216374 [SSR4], 112221687 [SSR4]) + sec61b group (sec61b, sec61g, 112217258 [SEC61A], 112219477 [SEC61A], 112254403 [SEC61A], 112254634 [SEC61A], 112250223 [SEC61B], 112226891 [SEC61G], 112260515 [SEC61G]).
- ubxn1 group (ubxn1, ubxn2a, ubxn8, nsfl1c, 112222378 [NSFL1C]) binds 112220152 [VCP] group (112220152 [VCP], 112230916 [VCP], 112248562 [VCP], 112262808 [VCP], 121845220 [VCP]).
- eif2ak3 activates eif2s1a/112250468 [EIF2S1]/112261564 [EIF2S1] by phosphorylation.
- eif2ak3 activates nfe2 group (nfe2, nfe2l2a, 112216347 [NFE2L2], 112225666 [NFE2L2], 112232506 [NFE2L2]).
- eif2s1a/112250468 [EIF2S1]/112261564 [EIF2S1] activates atf4a/atf4b/112225885 [ATF4].
- atf4a/atf4b/112225885 [ATF4] activates ddit3.
- ddit3 inhibits 112226859 [BCL2] group (112226859 [BCL2], 112227752 [BCL2], 112232698 [BCL2], 112260550 [BCL2]).
- nfe2 group activates ddit3.
- atf6 group (atf6, 112227060 [ATF6A], 112260353 [ATF6A], 112233318 [ATF6B], 112264772 [ATF6B]) activates ddit3.
- ern2/112239288 [ERN1]/112259064 [ERN1] activates traf2b group (traf2b, traf2a, 112220313 [TRAF2], 112230792 [TRAF2], 112230971 [TRAF2]) and xbp1.
- traf2b group activates 112217549 [MAP3K5] group (112217549 [MAP3K5], 112223073 [MAP3K5], 112246634 [MAP3K5], 112250094 [MAP3K5]).
- 112217549 [MAP3K5] group activates 112245836 [MAP2K7]/112265255 [MAP2K7].
- 112245836 [MAP2K7]/112265255 [MAP2K7] activates mapk8b group (mapk8b, mapk10, 112219617 [JNK], 112220751 [JNK], 112224208 [JNK], 112231415 [JNK], 112252352 [JNK], 112252764 [JNK]).
- xbp1 activates ddit3.
- 112226859 [BCL2] group inhibits 112225734 [BAX] group (112225734 [BAX], 112226023 [BAX], 112246045 [BAX], 112249035 [BAX], 112251217 [BAX], 112258413 [BAX], 112263519 [BAX]).
- 112225734 [BAX] group activates capn1a group (capn1a, capn1b, capn8, 112214584 [CAPN1], 112224715 [CAPN1], si:dkeyp-50d11.2, 112255810 [CAPN1], 112256945 [CAPN1], 112259847 [CAPN1], 112223208 [CAPN2], 112223950 [CAPN2], 112236240 [CAPN2], 112266436 [CAPN2]).

[Genes]
- ost4 (112241703): dolichyl-diphosphooligosaccharide--protein glycosyltransferase subunit 4 [K00730]
- 112231722: mannosyl-oligosaccharide glucosidase isoform X1 [K01228; EC 3.2.1.106]
- 112217585: mannosyl-oligosaccharide 1,2-alpha-mannosidase IA [K01230; EC 3.2.1.113]
- 112223054: mannosyl-oligosaccharide 1,2-alpha-mannosidase IA isoform X1 [K01230; EC 3.2.1.113]
- 112225470: mannosyl-oligosaccharide 1,2-alpha-mannosidase IB [K01230; EC 3.2.1.113]
- 112229547: mannosyl-oligosaccharide 1,2-alpha-mannosidase IA [K01230; EC 3.2.1.113]
- 112231477: mannosyl-oligosaccharide 1,2-alpha-mannosidase IA isoform X1 [K01230; EC 3.2.1.113]
- 112240759: mannosyl-oligosaccharide 1,2-alpha-mannosidase IB isoform X1 [K01230; EC 3.2.1.113]
- 112250144: mannosyl-oligosaccharide 1,2-alpha-mannosidase IA [K01230; EC 3.2.1.113]
- 112214584: calpain-1 catalytic subunit [K01367; EC 3.4.22.52]
- 112224715: calpain-1 catalytic subunit isoform X1 [K01367; EC 3.4.22.52]
- si:dkeyp-50d11.2 (112231173): calpain-1 catalytic subunit [K01367; EC 3.4.22.52]
- capn1a (112236242): calpain 1, (mu/I) large subunit a isoform X1 [K01367; EC 3.4.22.52]
- 112255810: calpain-1 catalytic subunit-like [K01367; EC 3.4.22.52]
- 112256945: calpain-1 catalytic subunit [K01367; EC 3.4.22.52]
- 112259847: calpain-1 catalytic subunit [K01367; EC 3.4.22.52]
- capn1b (112266445): calpain-1 catalytic subunit [K01367; EC 3.4.22.52]
- ngly1 (112229621): peptide-N(4)-(N-acetyl-beta- glucosaminyl)asparagine amidase [K01456; EC 3.5.1.52]
- 112225734: apoptosis regulator BAX isoform X1 [K02159]
- 112226023: apoptosis regulator BAX [K02159]
- 112246045: apoptosis regulator BAX isoform X1 [K02159]
- 112249035: apoptosis regulator BAX isoform X1 [K02159]
- 112251217: apoptosis regulator BAX isoform X1 [K02159]
- 112258413: apoptosis regulator BAX [K02159]
- 112263519: apoptosis regulator BAX-like isoform X1 [K02159]
- 112226859: apoptosis regulator Bcl-2 [K02161]
- 112227752: apoptosis regulator Bcl-2 [K02161]
- 112232698: apoptosis regulator Bcl-2-like [K02161]
- 112260550: apoptosis regulator Bcl-2 [K02161]
- 112228203: S-phase kinase-associated protein 1 [K03094]
- 112258093: S-phase kinase-associated protein 1 [K03094]
- 112220313: TNF receptor-associated factor 2-like [K03173; EC 2.3.2.27]
- traf2b (112220413): TNF receptor-associated factor 2 isoform X1 [K03173; EC 2.3.2.27]
- 112230792: TNF receptor-associated factor 2 isoform X1 [K03173; EC 2.3.2.27]
- 112230971: TNF receptor-associated factor 2-like isoform X1 [K03173; EC 2.3.2.27]
- traf2a (112248690): TNF receptor-associated factor 2 isoform X1 [K03173; EC 2.3.2.27]
- 112250468: eukaryotic translation initiation factor 2 subunit 1 [K03237]
- eif2s1a (112256881): eukaryotic translation initiation factor 2 subunit 1a [K03237]
- 112261564: eukaryotic translation initiation factor 2 subunit 1 [K03237]
- 112228433: heat shock cognate 70 kDa protein [K03283]
- hsc70 (112246982): heat shock cognate 71 kDa protein [K03283]
- 112257658: heat shock 70 kDa protein-like [K03283]
- 112258001: heat shock cognate 70 kDa protein [K03283]
- 112258004: heat shock cognate 70 kDa protein-like [K03283]
- 112258648: heat shock 70 kDa protein [K03283]
- 112265558: heat shock cognate 70 kDa protein [K03283]
- 112267136: heat shock cognate 70 kDa protein-like [K03283]
- 121838843: heat shock 70 kDa protein [K03283]
- cul1b (112215485): cullin-1b isoform X1 [K03347]
- 112226890: cullin-1 [K03347]
- 112260517: cullin-1 [K03347]
- 112223208: calpain-2 catalytic subunit [K03853; EC 3.4.22.53]
- 112223950: calpain-2 catalytic subunit-like [K03853; EC 3.4.22.53]
- 112236240: calpain-2 catalytic subunit-like [K03853; EC 3.4.22.53]
- capn8 (112266430): calpain-2 catalytic subunit [K03853; EC 3.4.22.53]
- 112266436: calpain-2 catalytic subunit [K03853; EC 3.4.22.53]
- 112226161: RING-box protein 1 [K03868; EC 2.3.2.32]
- 112247600: RING-box protein 1-like [K03868; EC 2.3.2.32]
- 112258810: RING-box protein 1 [K03868; EC 2.3.2.32]
- 112217445: heat shock protein HSP 90-beta isoform X1 [K04079]
- 112217874: heat shock protein HSP 90-alpha [K04079]
- 112217876: heat shock protein HSP 90-alpha 1 isoform X1 [K04079]
- hsp90ab1 (112249973): heat shock protein HSP 90-beta isoform X1 [K04079]
- 112250541: heat shock protein HSP 90-alpha [K04079]
- hsp90aa1.1 (112250542): heat shock protein HSP 90-alpha 1 [K04079]
- 112225885: cyclic AMP-dependent transcription factor ATF-4 isoform X1 [K04374]
- atf4a (112240072): cyclic AMP-dependent transcription factor ATF-4 [K04374]
- atf4b (112258481): activating transcription factor 4b isoform X1 [K04374]
- 112217549: mitogen-activated protein kinase kinase kinase 5 [K04426; EC 2.7.11.25]
- 112223073: mitogen-activated protein kinase kinase kinase 5 [K04426; EC 2.7.11.25]
- 112246634: mitogen-activated protein kinase kinase kinase 5-like [K04426; EC 2.7.11.25]
- 112250094: mitogen-activated protein kinase kinase kinase 5 [K04426; EC 2.7.11.25]
- 112245836: dual specificity mitogen-activated protein kinase kinase 7-like isoform X1 [K04431; EC 2.7.12.2]
- 112265255: dual specificity mitogen-activated protein kinase kinase 7 isoform X1 [K04431; EC 2.7.12.2]
- 112219617: mitogen-activated protein kinase 10 isoform X1 [K04440; EC 2.7.11.24]
- 112220751: mitogen-activated protein kinase 9 isoform X1 [K04440; EC 2.7.11.24]
- mapk8b (112223506): mitogen-activated protein kinase 8 isoform X1 [K04440; EC 2.7.11.24]
- 112224208: mitogen-activated protein kinase 8-like isoform X3 [K04440; EC 2.7.11.24]
- 112231415: mitogen-activated protein kinase 9 [K04440; EC 2.7.11.24]
- 112252352: mitogen-activated protein kinase 8 isoform X1 [K04440; EC 2.7.11.24]
- 112252764: mitogen-activated protein kinase 8 isoform X1 [K04440; EC 2.7.11.24]
- mapk10 (112257338): mitogen-activated protein kinase 10 isoform X2 [K04440; EC 2.7.11.24]
- ddit3 (112254144): DNA damage-inducible transcript 3 protein [K04452]
- 112222970: LOW QUALITY PROTEIN: ubiquilin-4 [K04523]
- 112229452: ubiquilin-4 [K04523]
- 112229525: ubiquilin-4 [K04523]
- 112247357: ubiquilin-1 isoform X1 [K04523]
- 112264386: ubiquilin-4 isoform X1 [K04523]
- ube2j2 (112255090): ubiquitin-conjugating enzyme E2 J2 [K04554; EC 2.3.2.23]
- 112236386: ubiquitin-conjugating enzyme E2 G2 [K04555; EC 2.3.2.23]
- 121841017: ubiquitin-conjugating enzyme E2 G2 [K04555; EC 2.3.2.23]
- prkn (112252884): E3 ubiquitin-protein ligase parkin isoform X1 [K04556; EC 2.3.2.31]
- 112216374: translocon-associated protein subunit delta [K04571]
- 112221687: translocon-associated protein subunit delta [K04571]
- ganabb (112221157): neutral alpha-glucosidase AB isoform X1 [K05546; EC 3.2.1.207]
- 112231309: neutral alpha-glucosidase AB isoform X2 [K05546; EC 3.2.1.207]
- 112255935: neutral alpha-glucosidase AB [K05546; EC 3.2.1.207]
- 112216347: transcription factor NF-E2 45 kDa subunit [K05638]
- nfe2 (112221730): transcription factor NF-E2 45 kDa subunit [K05638]
- 112225666: nuclear factor erythroid 2-related factor 2 [K05638]
- 112232506: nuclear factor erythroid 2-related factor 2-like isoform X1 [K05638]
- nfe2l2a (112236958): nuclear factor erythroid 2-related factor 2 [K05638]
- 112220840: ubiquitin-conjugating enzyme E2 D2 isoform X1 [K06689; EC 2.3.2.23]
- ube2d2 (112221182): ubiquitin-conjugating enzyme E2 D2 isoform X1 [K06689; EC 2.3.2.23]
- 112228933: ubiquitin-conjugating enzyme E2 D2 [K06689; EC 2.3.2.23]
- 112233826: ubiquitin-conjugating enzyme E2 D2 [K06689; EC 2.3.2.23]
- 112238160: ubiquitin-conjugating enzyme E2 D2 isoform X1 [K06689; EC 2.3.2.23]
- ube2d1b (112240438): ubiquitin-conjugating enzyme E2 D1b isoform X1 [K06689; EC 2.3.2.23]
- ube2d4 (112248493): ubiquitin-conjugating enzyme E2 D4 isoform X1 [K06689; EC 2.3.2.23]
- 112253094: ubiquitin-conjugating enzyme E2 D4 isoform X1 [K06689; EC 2.3.2.23]
- 112255000: ubiquitin-conjugating enzyme E2 D4 isoform X1 [K06689; EC 2.3.2.23]
- 112255957: ubiquitin-conjugating enzyme E2 D2 [K06689; EC 2.3.2.23]
- 112256150: ubiquitin-conjugating enzyme E2 D2 isoform X1 [K06689; EC 2.3.2.23]
- 112262908: ubiquitin-conjugating enzyme E2 D4 isoform X1 [K06689; EC 2.3.2.23]
- 112229967: dolichyl-diphosphooligosaccharide--protein glycosyltransferase subunit STT3B-like [K07151; EC 2.4.99.18]
- 112245091: dolichyl-diphosphooligosaccharide--protein glycosyltransferase subunit STT3A [K07151; EC 2.4.99.18]
- 112257821: dolichyl-diphosphooligosaccharide--protein glycosyltransferase subunit STT3A isoform X1 [K07151; EC 2.4.99.18]
- 112264982: dolichyl-diphosphooligosaccharide--protein glycosyltransferase subunit STT3B isoform X1 [K07151; EC 2.4.99.18]
- 121843941: dolichyl-diphosphooligosaccharide--protein glycosyltransferase subunit STT3B-like [K07151; EC 2.4.99.18]
- 112226891: protein transport protein Sec61 subunit gamma [K07342]
- sec61g (112227522): protein transport protein Sec61 subunit gamma [K07342]
- 112260515: protein transport protein Sec61 subunit gamma [K07342]
- 112256304: membrane-bound transcription factor site-2 protease isoform X1 [K07765; EC 3.4.24.85]
- sar1aa (112239487): GTP-binding protein SAR1b [K07953; EC 3.6.5.-]
- 112246564: GTP-binding protein SAR1b-like [K07953; EC 3.6.5.-]
- sar1ab (112253168): secretion associated, Ras related GTPase 1Ab [K07953; EC 3.6.5.-]
- 112255980: GTP-binding protein SAR1a [K07953; EC 3.6.5.-]
- 112258087: GTP-binding protein SAR1b [K07953; EC 3.6.5.-]
- 112221031: calnexin isoform X1 [K08054]
- si:ch211-274f20.2 (112236231): calnexin isoform X7 [K08054]
- canx (112256316): calnexin isoform X1 [K08054]
- 121838645: calnexin-like isoform X1 [K08054]
- 112222193: protein disulfide-isomerase A3 [K08056; EC 5.3.4.1]
- pdia7 (112228742): protein disulfide-isomerase A3 [K08056; EC 5.3.4.1]
- 112229742: protein disulfide-isomerase A3 [K08056; EC 5.3.4.1]
- 112232402: protein disulfide-isomerase A3-like [K08056; EC 5.3.4.1]
- 112232997: protein disulfide-isomerase A3 [K08056; EC 5.3.4.1]
- 112227039: calreticulin [K08057]
- calr3b (112236584): calreticulin 3b [K08057]
- calr (112248178): calreticulin [K08057]
- 112250789: calreticulin [K08057]
- 112252190: calreticulin [K08057]
- 112260371: calreticulin isoform X1 [K08057]
- 112258693: LOW QUALITY PROTEIN: glucosidase 2 subunit beta [K08288]
- mbtps1 (112252364): membrane-bound transcription factor site-1 protease [K08653; EC 3.4.21.112]
- 112239288: LOW QUALITY PROTEIN: serine/threonine-protein kinase/endoribonuclease IRE1-like [K08852; EC 2.7.11.1, 3.1.26.-]
- 112259064: serine\/threonine-protein kinase\/endoribonuclease IRE1 isoform X1 [K08852; EC 2.7.11.1, 3.1.26.-]
- ern2 (121844289): serine/threonine-protein kinase/endoribonuclease IRE1 isoform X1 [K08852; EC 2.7.11.1, 3.1.26.-]
- eif2ak3 (112236837): eukaryotic translation initiation factor 2-alpha kinase 3 [K08860; EC 2.7.11.1]
- xbp1 (112248872): LOW QUALITY PROTEIN: X-box-binding protein 1 [K09027]
- 112233318: cyclic AMP-dependent transcription factor ATF-6 beta isoform X1 [K09049]
- 112264772: cyclic AMP-dependent transcription factor ATF-6 beta isoform X1 [K09049]
- 112227060: cyclic AMP-dependent transcription factor ATF-6 alpha isoform X1 [K09054]
- atf6 (112251659): cyclic AMP-dependent transcription factor ATF-6 alpha [K09054]
- 112260353: cyclic AMP-dependent transcription factor ATF-6 alpha isoform X1 [K09054]
- 112250223: protein transport protein Sec61 subunit beta-like [K09481]
- sec61b (121845887): protein transport protein Sec61 subunit beta isoform X1 [K09481]
- hspa4l (112256744): heat shock protein 110kDa [K09485]
- 112261727: heat shock protein 110kDa [K09485]
- hyou1 (112229093): hypoxia up-regulated 1 [K09486]
- 112258007: hypoxia up-regulated 1 [K09486]
- 112238278: endoplasmin [K09487]
- 112247347: endoplasmin [K09487]
- 112252721: endoplasmin [K09487]
- 112219318: endoplasmic reticulum chaperone BiP [K09490; EC 5.6.1.10]
- 112231001: endoplasmic reticulum chaperone BiP [K09490; EC 5.6.1.10]
- 112231652: dnaJ homolog subfamily A member 1 [K09502]
- 112234414: dnaJ homolog subfamily A member 1 [K09502]
- 112218634: dnaJ homolog subfamily A member 2-like [K09503]
- 112232218: dnaJ homolog subfamily A member 2 [K09503]
- 112245123: LOW QUALITY PROTEIN: dnaJ homolog subfamily A member 2 [K09503]
- dnajb1a (112226215): DnaJ homolog subfamily B member 1 [K09507]
- 112232037: DnaJ homolog subfamily B member 1 [K09507]
- dnajb2 (112225675): DnaJ homolog subfamily B member 2 [K09508]
- dnajb12b (112255792): DnaJ homolog subfamily B member 12 [K09518]
- dnajb12a (112256010): DnaJ homolog subfamily B member 12 [K09518]
- dnajc3b (112233849): DnaJ homolog subfamily C member 3 [K09523]
- dnajc3a (112237190): DnaJ homolog subfamily C member 3 [K09523]
- 112255265: DnaJ homolog subfamily C member 3 [K09523]
- 112259948: DnaJ homolog subfamily C member 3 [K09523]
- 112216209: dnaJ homolog subfamily C member 5 isoform X1 [K09525]
- 112216634: dnaJ homolog subfamily C member 5 [K09525]
- 112226478: dnaJ homolog subfamily C member 5-like [K09525]
- dnajc5gb (112256931): dnaJ (Hsp40) homolog, subfamily C, member 5 gamma b [K09525]
- 112259599: dnaJ homolog subfamily C member 5-like [K09525]
- dnajc10 (112225547): dnaJ homolog subfamily C member 10 [K09530; EC 1.8.4.-]
- sec63 (112240656): translocation protein SEC63 homolog isoform X1 [K09540]
- hspb6 (112222748): heat shock protein beta-6 [K09542]
- bag1 (112217112): BAG family molecular chaperone regulator 1 isoform X1 [K09555]
- bag2 (112224623): BCL2-associated athanogene 2 [K09556]
- 112256799: BCL2-associated athanogene 2 [K09556]
- 112223716: E3 ubiquitin-protein ligase CHIP [K09561; EC 2.3.2.27]
- 112237779: E3 ubiquitin-protein ligase CHIP-like isoform X1 [K09561; EC 2.3.2.27]
- hspbp1 (112237782): hsp70-interacting protein [K09562]
- 112245514: protein disulfide-isomerase [K09580; EC 5.3.4.1]
- 112245580: protein disulfide-isomerase-like [K09580; EC 5.3.4.1]
- 112215483: protein disulfide-isomerase A4 [K09582; EC 5.3.4.1]
- 112227663: protein disulfide-isomerase A4 isoform X1 [K09582; EC 5.3.4.1]
- 112217398: protein disulfide-isomerase A6 isoform X1 [K09584; EC 5.3.4.1]
- 112249927: protein disulfide-isomerase A6 [K09584; EC 5.3.4.1]
- 112219711: protein ERGIC-53 isoform X1 [K10080]
- lman1 (112257345): protein ERGIC-53 isoform X1 [K10080]
- 112221275: vesicular integral-membrane protein VIP36 isoform X1 [K10082]
- 112255875: vesicular integral-membrane protein VIP36 isoform X1 [K10082]
- edem1 (112254237): ER degradation enhancer, mannosidase alpha-like 1 [K10084]
- edem2 (112216024): ER degradation enhancer, mannosidase alpha-like 2 [K10085]
- 112220356: ER degradation enhancer, mannosidase alpha-like 3 [K10086]
- si:ch211-282j22.3 (112234456): ER degradation enhancer, mannosidase alpha-like 3 [K10086]
- 112240059: ER degradation enhancer, mannosidase alpha-like 3 [K10086]
- 112250920: ER degradation enhancer, mannosidase alpha-like 3 [K10086]
- os9 (112254602): protein OS-9 [K10088]
- fbxo2 (112254525): F-box protein 2 [K10099]
- 112220374: ubiquitin-conjugating enzyme E2 G1 [K10575; EC 2.3.2.23]
- 112230933: ubiquitin-conjugating enzyme E2 G1 [K10575; EC 2.3.2.23]
- 112234655: ubiquitin-conjugating enzyme E2 G1 [K10575; EC 2.3.2.23]
- 112248357: ubiquitin-conjugating enzyme E2 G1 [K10575; EC 2.3.2.23]
- 112258327: ubiquitin-conjugating enzyme E2 G1 [K10575; EC 2.3.2.23]
- ube2g1b (112263048): ubiquitin-conjugating enzyme E2G 1b [K10575; EC 2.3.2.23]
- ube2j1 (112217506): ubiquitin-conjugating enzyme E2 J1 [K10578; EC 2.3.2.23]
- 112250038: ubiquitin-conjugating enzyme E2 J1 isoform X1 [K10578; EC 2.3.2.23]
- ube4b (112216053): ubiquitin conjugation factor E4 B isoform X1 [K10597; EC 2.3.2.27]
- 112221572: ubiquitin conjugation factor E4 B isoform X1 [K10597; EC 2.3.2.27]
- 112237240: E3 ubiquitin-protein ligase synoviolin [K10601; EC 2.3.2.27]
- 112255859: E3 ubiquitin-protein ligase synoviolin isoform X1 [K10601; EC 2.3.2.27]
- amfra (112218820): autocrine motility factor receptor a isoform X1 [K10636; EC 2.3.2.36]
- 112236509: E3 ubiquitin-protein ligase AMFR [K10636; EC 2.3.2.36]
- 112249365: E3 ubiquitin-protein ligase AMFR [K10636; EC 2.3.2.36]
- 112215499: E3 ubiquitin-protein ligase MARCHF6 isoform X1 [K10661; EC 2.3.2.27]
- 112226897: E3 ubiquitin-protein ligase MARCHF6 isoform X1 [K10661; EC 2.3.2.27]
- 112227652: E3 ubiquitin-protein ligase MARCHF6-like isoform X1 [K10661; EC 2.3.2.27]
- 112260512: E3 ubiquitin-protein ligase MARCHF6 isoform X1 [K10661; EC 2.3.2.27]
- rnf185 (112219465): E3 ubiquitin-protein ligase RNF185 [K10666; EC 2.3.2.27]
- 112229941: E3 ubiquitin-protein ligase RNF5 [K10666; EC 2.3.2.27]
- 112257577: E3 ubiquitin-protein ligase RNF185 [K10666; EC 2.3.2.27]
- 112264898: E3 ubiquitin-protein ligase RNF5 [K10666; EC 2.3.2.27]
- rad23b (112219608): UV excision repair protein RAD23 homolog B isoform X1 [K10839]
- 112250788: UV excision repair protein RAD23 homolog B [K10839]
- 112252189: UV excision repair protein RAD23 homolog B isoform X1 [K10839]
- 112257367: UV excision repair protein RAD23 homolog B [K10839]
- 112258729: UV excision repair protein RAD23 homolog A [K10839]
- rad23aa (112258840): UV excision repair protein RAD23 homolog A isoform X1 [K10839]
- ero1a (112256416): ERO1-like protein alpha [K10950; EC 1.8.4.-]
- 112217258: protein transport protein Sec61 subunit alpha [K10956]
- 112219477: protein transport protein Sec61 subunit alpha [K10956]
- 112254403: protein transport protein Sec61 subunit alpha [K10956]
- 112254634: protein transport protein Sec61 subunit alpha [K10956]
- derl1 (112237140): Derlin-1 [K11519]
- atxn3 (112256735): ataxin-3 [K11863; EC 3.4.22.-]
- 112261739: ataxin-3 [K11863; EC 3.4.22.-]
- 112227189: translocation protein SEC62 isoform X1 [K12275]
- sec62 (112260233): translocation protein SEC62 [K12275]
- 112219395: dolichyl-diphosphooligosaccharide---protein glycosyltransferase subunit 1 (ribophorin I) [K12666]
- 112254415: dolichyl-diphosphooligosaccharide---protein glycosyltransferase subunit 1 (ribophorin I) [K12666]
- 112220520: dolichyl-diphosphooligosaccharide---protein glycosyltransferase subunit 2 (ribophorin II) [K12667]
- rpn2 (112254335): dolichyl-diphosphooligosaccharide--protein glycosyltransferase subunit 2 isoform X1 [K12667]
- 112231032: dolichyl-diphosphooligosaccharide---protein glycosyltransferase subunit DAD1/OST2 [K12668]
- 112251819: dolichyl-diphosphooligosaccharide---protein glycosyltransferase subunit DAD1/OST2 [K12668]
- ddost (112222014): dolichyl-diphosphooligosaccharide--protein glycosyltransferase 48 kDa subunit [K12670]
- 112232571: dolichyl-diphosphooligosaccharide---protein glycosyltransferase subunit DDOST/WBP1 [K12670]
- ssr1 (112215365): translocon-associated protein subunit alpha isoform X1 [K13249]
- 112215792: translocon-associated protein subunit alpha [K13249]
- 112233592: translocon-associated protein subunit alpha isoform X1 [K13249]
- 112254757: translocon-associated protein subunit alpha [K13249]
- 112229691: translocon-associated protein subunit beta [K13250]
- 112264674: translocon-associated protein subunit beta isoform X1 [K13250]
- 112239213: translocon-associated protein subunit gamma isoform X1 [K13251]
- 112240465: translocon-associated protein subunit gamma [K13251]
- 112220152: transitional endoplasmic reticulum ATPase [K13525]
- 112230916: transitional endoplasmic reticulum ATPase isoform X1 [K13525]
- 112248562: transitional endoplasmic reticulum ATPase [K13525]
- 112262808: transitional endoplasmic reticulum ATPase [K13525]
- 121845220: transitional endoplasmic reticulum ATPase-like [K13525]
- 112215294: thioredoxin domain-containing protein 5 [K13984; EC 5.3.4.1]
- txndc5 (112227803): thioredoxin domain-containing protein 5 isoform X1 [K13984; EC 5.3.4.1]
- 112228509: Derlin-2/3 [K13989]
- derl3 (112248345): Derlin-2/3 [K13989]
- derl2 (112257938): Derlin-2/3 [K13989]
- 112215002: cytoskeleton-associated protein 4 [K13999]
- 112223938: ribosome-binding protein 1 [K14000]
- rrbp1a (112258117): ribosome-binding protein 1 [K14000]
- rrbp1b (112266311): ribosome-binding protein 1 [K14000]
- 112256045: nucleotide exchange factor SIL1 [K14001]
- 112223173: prolactin regulatory element-binding protein isoform X1 [K14003]
- 112234033: prolactin regulatory element-binding protein isoform X3 [K14003]
- 112255078: protein SEC13 homolog isoform X1 [K14004]
- sec31a (112219761): protein transport protein Sec31A isoform X1 [K14005]
- sec31b (112255793): LOW QUALITY PROTEIN: protein transport protein Sec31A [K14005]
- 112230242: LOW QUALITY PROTEIN: protein transport protein Sec23B [K14006]
- 112256849: protein transport protein Sec23A [K14006]
- sec23a (112261600): protein transport protein Sec23A isoform X2 [K14006]
- sec23b (112263656): protein transport protein Sec23A [K14006]
- 112214698: LOW QUALITY PROTEIN: protein transport protein Sec24D-like [K14007]
- 112221007: protein transport protein Sec24B-like isoform X1 [K14007]
- 112223227: protein transport protein Sec24C [K14007]
- sec24c (112224301): protein transport protein Sec24C isoform X1 [K14007]
- 112246563: protein transport protein Sec24A-like isoform X1 [K14007]
- sec24b (112256284): protein transport protein Sec24B isoform X1 [K14007]
- 112258086: protein transport protein Sec24A-like isoform X1 [K14007]
- sec24d (112259979): protein transport protein Sec24D [K14007]
- si:dkey-13n15.2 (112262522): protein transport protein Sec24C isoform X1 [K14007]
- erlec1 (112223912): endoplasmic reticulum lectin 1 [K14008]
- 112260145: endoplasmic reticulum lectin 1 [K14008]
- bcap31 (112222348): B-cell receptor-associated protein 31 [K14009]
- 112215783: translocating chain-associated membrane protein 1 [K14010]
- zgc:113278 (112222174): translocating chain-associated membrane protein 1 [K14010]
- tram1 (112237227): translocating chain-associated membrane protein 1 [K14010]
- 112255292: translocating chain-associated membrane protein 1 [K14010]
- nsfl1c (112215995): NSFL1 cofactor p47 isoform X1 [K14012]
- 112222378: NSFL1 cofactor p47 isoform X1 [K14012]
- 112248599: ubiquitin fusion degradation protein 1 [K14016]
- ufd1l (112262750): ubiquitin fusion degradation protein 1 [K14016]
- selenos (112263876): selenoprotein S [K14025]
- 112230651: SEL1 protein [K14026]
- sel1l (112250450): SEL1 protein [K14026]
- herpud1 (112218523): homocysteine-responsive endoplasmic reticulum-resident ubiquitin-like domain member 1 protein [K14027]
- 112252337: homocysteine-responsive endoplasmic reticulum-resident ubiquitin-like domain member 1 protein [K14027]
- 112236228: dolichyl-diphosphooligosaccharide---protein glycosyltransferase subunit MAGT1/TUSC3 [K19478]
- 112237579: dolichyl-diphosphooligosaccharide---protein glycosyltransferase subunit MAGT1/TUSC3 [K19478]
- tusc3 (112238483): tumor suppressor candidate 3 isoform X1 [K19478]
- 112232797: endoplasmic reticulum mannosyl-oligosaccharide 1,2-alpha-mannosidase [K23741; EC 3.2.1.209]
- man1b1a (112234451): endoplasmic reticulum mannosyl-oligosaccharide 1,2-alpha-mannosidase [K23741; EC 3.2.1.209]
- 112263106: endoplasmic reticulum mannosyl-oligosaccharide 1,2-alpha-mannosidase-like isoform X2 [K23741; EC 3.2.1.209]
- ubxn1 (112221160): UBX domain-containing protein 1 [K24348]
- ubxn2a (112217811): UBX domain-containing protein 2A [K24349]
- ubxn8 (112246745): UBX domain-containing protein 8 [K24351]
- 112214481: oligosaccharyltransferase complex subunit OSTC [K26501]
- 112260123: oligosaccharyltransferase complex subunit OSTC [K26501]
- tmem258 (112221698): transmembrane protein 258 [K26502]
- 112263149: transmembrane protein 258 [K26502]
- 112237744: dolichyl-diphosphooligosaccharide--protein glycosyltransferase subunit KCP2 [K28202]
- 112241015: dolichyl-diphosphooligosaccharide--protein glycosyltransferase subunit KCP2 [K28202]
